Pathway: One carbon pool by folate - Vibrio gigantis
KEGG pathway vgi00670
Organism: Vibrio gigantis (Prokaryotes > Bacteria > other Gammaproteobacteria > Vibrio)
Genes are placed on KEGG's reference pathway by orthology. The organism may not use every step.
Only part of this genome's gene assignments is listed here.
Class: Metabolism > Metabolism of cofactors and vitamins

[Betaine biosynthesis, choline => betaine (module M00555, complete in this genome)]
Step 1: Choline => Betaine aldehyde. Choline + Acceptor <=> Betaine aldehyde + Reduced acceptor (R01025, EC 1.1.99.1). Catalysed by choline dehydrogenase: betA (MID13_15955).
Step 2: Betaine aldehyde => Betaine. Betaine aldehyde + NAD+ + H2O <=> Betaine + NADH + 2 H+ (R02565, EC 1.2.1.8). Catalysed by betaine-aldehyde dehydrogenase: betB (MID13_15950). Alternatively: Betaine aldehyde + NADP+ + H2O <=> Betaine + NADPH + 2 H+ (R02566, EC 1.2.1.8). Catalysed by betaine-aldehyde dehydrogenase: betB.

[C1-unit interconversion, prokaryotes (module M00140, partly present)]
Step 1: Tetrahydrofolate <=> 5,10-Methylenetetrahydrofolate. 5,10-Methylenetetrahydrofolate + Glycine + H2O <=> Tetrahydrofolate + L-Serine (R00945, EC 2.1.2.1). Catalysed by glycine hydroxymethyltransferase: MID13_11925, MID13_19130.
Step 2: 5,10-Methylenetetrahydrofolate <=> 5,10-Methenyltetrahydrofolate. 5,10-Methylenetetrahydrofolate + NADP+ <=> 5,10-Methenyltetrahydrofolate + NADPH (R01220, EC 1.5.1.5). Catalysed by methylenetetrahydrofolate dehydrogenase (NADP+) / methenyltetrahydrofolate cyclohydrolase: folD (MID13_11110).
Step 3: 5,10-Methenyltetrahydrofolate <=> 10-Formyltetrahydrofolate. 5,10-Methenyltetrahydrofolate + H2O <=> 10-Formyltetrahydrofolate + H+ (R01655, EC 3.5.4.9). Catalysed by methylenetetrahydrofolate dehydrogenase (NADP+) / methenyltetrahydrofolate cyclohydrolase: folD.
Step 4: 10-Formyltetrahydrofolate <=> Tetrahydrofolate. Reaction R00943.

[Further reactions]
L-Methionine => S-Adenosyl-L-methionine. Orthophosphate + Diphosphate + S-Adenosyl-L-methionine <=> ATP + L-Methionine + H2O (R00177, EC 2.5.1.6). Catalysed by S-adenosylmethionine synthetase: metK (MID13_13260).
5-Methyltetrahydrofolate <=> Tetrahydrofolate. 5-Methyltetrahydrofolate + L-Homocysteine <=> Tetrahydrofolate + L-Methionine (R00946, EC 2.1.1.13). Catalysed by 5-methyltetrahydrofolate--homocysteine methyltransferase: metH (MID13_01670).
Tetrahydrofolate <=> 5,10-Methylenetetrahydrofolate. [Protein]-S8-aminomethyldihydrolipoyllysine + Tetrahydrofolate <=> Dihydrolipoylprotein + 5,10-Methylenetetrahydrofolate + Ammonia (R04125, EC 2.1.2.10). Catalysed by glycine cleavage system T protein (aminomethyltransferase): gcvT (MID13_19140).
5,10-Methylenetetrahydrofolate <=> Dihydrofolate. dUMP + 5,10-Methylenetetrahydrofolate <=> Dihydrofolate + dTMP (R02101, EC 2.1.1.45). Catalysed by thymidylate synthase: MID13_02625.
Dihydrofolate <=> Tetrahydrofolate. Tetrahydrofolate + NAD+ <=> Dihydrofolate + NADH + H+ (R00936, EC 1.5.1.3). Catalysed by dihydrofolate reductase: folA (MID13_01920).
Dihydrofolate <=> Tetrahydrofolate. Tetrahydrofolate + NADP+ <=> Dihydrofolate + NADPH + H+ (R00939, EC 1.5.1.3). Catalysed by dihydrofolate reductase: folA.
5,10-Methylenetetrahydrofolate => 5-Methyltetrahydrofolate. 5-Methyltetrahydrofolate + NAD+ <=> 5,10-Methylenetetrahydrofolate + NADH + H+ (R07168, EC 1.5.1.54). Catalysed by methylenetetrahydrofolate reductase (NADH): metF (MID13_14335).
5,10-Methenyltetrahydrofolate => Folinic acid. Folinic acid <=> 5,10-Methenyltetrahydrofolate + H2O (R02300, EC 2.1.2.10). Catalysed by glycine cleavage system T protein (aminomethyltransferase): gcvT.
Folinic acid => 5,10-Methenyltetrahydrofolate. ATP + Folinic acid + H+ <=> ADP + Orthophosphate + 5,10-Methenyltetrahydrofolate (R02301, EC 6.3.3.2). Catalysed by 5-formyltetrahydrofolate cyclo-ligase: MID13_13200.
5,10-Methenyltetrahydrofolate => Tetrahydrofolate. 5'-Phosphoribosylglycinamide + 5,10-Methenyltetrahydrofolate + H2O <=> 5'-Phosphoribosyl-N-formylglycinamide + Tetrahydrofolate (R04326, EC 2.1.2.2). Catalysed by phosphoribosylglycinamide formyltransferase 1: purN (MID13_11660).
10-Formyltetrahydrofolate => Tetrahydrofolate. 10-Formyltetrahydrofolate + H2O <=> Formate + Tetrahydrofolate (R00944, EC 3.5.1.10). Catalysed by formyltetrahydrofolate deformylase: purU (MID13_11195).
10-Formyltetrahydrofolate <=> Tetrahydrofolate. 10-Formyltetrahydrofolate + 5'-Phosphoribosylglycinamide <=> Tetrahydrofolate + 5'-Phosphoribosyl-N-formylglycinamide (R04325, EC 2.1.2.2). Catalysed by phosphoribosylglycinamide formyltransferase 1: purN.
10-Formyltetrahydrofolate <=> Tetrahydrofolate. 10-Formyltetrahydrofolate + 1-(5'-Phosphoribosyl)-5-amino-4-imidazolecarboxamide <=> Tetrahydrofolate + 1-(5'-Phosphoribosyl)-5-formamido-4-imidazolecarboxamide (R04560, EC 2.1.2.3). Catalysed by phosphoribosylaminoimidazolecarboxamide formyltransferase / IMP cyclohydrolase: purH (MID13_14615).
Folate => Tetrahydrofolate. Tetrahydrofolate + 2 NAD+ <=> Folate + 2 NADH + 2 H+ (R00937, EC 1.5.1.3). Catalysed by dihydrofolate reductase: folA.
Folate => Tetrahydrofolate. Tetrahydrofolate + 2 NADP+ <=> Folate + 2 NADPH + 2 H+ (R00940, EC 1.5.1.3). Catalysed by dihydrofolate reductase: folA.
Folate <=> Dihydrofolate. Dihydrofolate + NAD+ <=> Folate + NADH + H+ (R02235, EC 1.5.1.3). Catalysed by dihydrofolate reductase: folA.
Folate <=> Dihydrofolate. Dihydrofolate + NADP+ <=> Folate + NADPH + H+ (R02236, EC 1.5.1.3). Catalysed by dihydrofolate reductase: folA.

[Other genes on the map]
gcvP (MID13_19120): aminomethyl-transferring glycine dehydrogenase [K00281; EC 1.4.4.2]
lpdA (MID13_12800): dihydrolipoyl dehydrogenase [K00382; EC 1.8.1.4]
MID13_14285: dihydrolipoyl dehydrogenase [K00382; EC 1.8.1.4]
gcvH (MID13_19125): glycine cleavage system protein GcvH [K02437]

[Modules complete in this genome]
Tetrahydrofolate biosynthesis, GTP => THF (M00126)
Betaine biosynthesis, choline => betaine (M00555)
Glycine cleavage system (M00621)
